Pathway: Mismatch repair - Paenibacillus vortex
KEGG pathway pvo03430
Organism: Paenibacillus vortex (Prokaryotes > Bacteria > Bacilli > Paenibacillus)
Genes are placed on KEGG's reference pathway by orthology. The organism may not use every step.
Class: Genetic Information Processing > Replication and repair

[Genes]
PVOR_14324: DNA mismatch repair protein MutS [K03555]
PVOR_14034: DNA mismatch repair protein MutS domain protein [K07456]
PVOR_27500: MutS2 family protein [K07456]
PVOR_14329: DNA mismatch repair protein MutL [K03572]
PVOR_03615: ATP-dependent DNA helicase UvrD [K03657; EC 5.6.2.4]
PVOR_05223: UvrD/REP helicase [K03657; EC 5.6.2.4]
PVOR_23234: hypothetical protein [K03657; EC 5.6.2.4]
PVOR_31409: ATP-dependent DNA helicase PcrA [K03657; EC 5.6.2.4]
PVOR_13030: exodeoxyribonuclease VII, large subunit [K03601; EC 3.1.11.6]
PVOR_13035: exodeoxyribonuclease VII, small subunit [K03602; EC 3.1.11.6]
PVOR_01875: single-strand binding protein [K03111]
PVOR_26523: DNA polymerase III, alpha subunit [K02337; EC 2.7.7.7]
PVOR_02130: DNA polymerase III, beta subunit [K02338; EC 2.7.7.7]
PVOR_02791: DNA polymerase III, subunits gamma and tau [K02343; EC 2.7.7.7]
PVOR_02226: DNA polymerase III, delta prime subunit [K02341; EC 2.7.7.7]
PVOR_00815: DNA polymerase III subunit epsilon [K02342; EC 2.7.7.7]
PVOR_24689: hypothetical protein [K02342; EC 2.7.7.7]
ligA (PVOR_31404): NAD-dependent DNA ligase LigA [K01972; EC 6.5.1.2]
